A KEGG organism pathway
Organism: Sulfuriferula plumbiphila (Prokaryotes > Bacteria > Betaproteobacteria > Sulfuriferula)
Derived from the reference map by orthology, which does not show that the pathway is active here.

## Reaction sequence 1
1. L-Glutamate => N-Acetyl-L-glutamate. Acetyl-CoA + L-Glutamate <=> CoA + N-Acetyl-L-glutamate (R00259, EC 2.3.1.1). Catalysed by glutamate N-acetyltransferase / amino-acid N-acetyltransferase: argJ (SFPGR_34150); amino-acid N-acetyltransferase: argA (SFPGR_33240).
2. N-Acetyl-L-glutamate => N-Acetyl-L-glutamate 5-phosphate. ATP + N-Acetyl-L-glutamate <=> ADP + N-Acetyl-L-glutamate 5-phosphate (R02649, EC 2.7.2.8). Catalysed by acetylglutamate kinase: argB (SFPGR_02120).
3. N-Acetyl-L-glutamate 5-phosphate => N-Acetyl-L-glutamate 5-semialdehyde. N-Acetyl-L-glutamate 5-semialdehyde + Orthophosphate + NADP+ <=> N-Acetyl-L-glutamate 5-phosphate + NADPH + H+ (R03443, EC 1.2.1.38). Catalysed by N-acetyl-gamma-glutamyl-phosphate reductase: argC (SFPGR_05570).
4. N-Acetyl-L-glutamate 5-semialdehyde => N-Acetylornithine. N-Acetylornithine + 2-Oxoglutarate <=> N-Acetyl-L-glutamate 5-semialdehyde + L-Glutamate (R02283, EC 2.6.1.11). Catalysed by acetylornithine/N-succinyldiaminopimelate aminotransferase: argD_1 (SFPGR_15470), argD_2 (SFPGR_25270).
5. N-Acetylornithine <=> L-Ornithine. N-Acetylornithine + L-Glutamate <=> L-Ornithine + N-Acetyl-L-glutamate (R02282, EC 2.3.1.35). Catalysed by glutamate N-acetyltransferase / amino-acid N-acetyltransferase: argJ.

## Reaction sequence 2
1. Carbamoyl phosphate + L-Ornithine => L-Citrulline. Carbamoyl phosphate + L-Ornithine <=> Orthophosphate + L-Citrulline (R01398, EC 2.1.3.3). Catalysed by ornithine carbamoyltransferase: argF (SFPGR_15480).
2. L-Citrulline + L-Aspartate => N-(L-Arginino)succinate. ATP + L-Citrulline + L-Aspartate <=> AMP + Diphosphate + N-(L-Arginino)succinate (R01954, EC 6.3.4.5). Catalysed by argininosuccinate synthase: argG (SFPGR_15490).
3. N-(L-Arginino)succinate => L-Arginine + Fumarate. N-(L-Arginino)succinate <=> Fumarate + L-Arginine (R01086, EC 4.3.2.1). Catalysed by argininosuccinate lyase: argH (SFPGR_33790).

## Further reactions
L-Glutamine => Carbamoyl phosphate. 2 ATP + L-Glutamine + HCO3- + H2O <=> 2 ADP + Orthophosphate + L-Glutamate + Carbamoyl phosphate (R00575, EC 6.3.5.5). Catalysed by carbamoyl-phosphate synthase large subunit: carB (SFPGR_13880); carbamoyl-phosphate synthase small subunit: carA (SFPGR_13870).
L-Glutamine => Ammonia. L-Glutamine + H2O <=> L-Glutamate + Ammonia (R00256, EC 6.3.5.5). Catalysed by carbamoyl-phosphate synthase large subunit: carB; carbamoyl-phosphate synthase small subunit: carA.
Urea <=> Urea-1-carboxylate. ATP + Urea + HCO3- <=> ADP + Orthophosphate + Urea-1-carboxylate (R00774, EC 6.3.4.6). Catalysed by urea/guanidine carboxylase: SFPGR_15760, SFPGR_15850.
Urea-1-carboxylate => CO2. Urea-1-carboxylate + H2O <=> 2 CO2 + 2 Ammonia (R00005, EC 3.5.1.54). Catalysed by allophanate hydrolase: SFPGR_15750.
2-Oxoglutarate => L-Glutamate. L-Alanine + 2-Oxoglutarate <=> Pyruvate + L-Glutamate (R00258, EC 2.6.1.2). Catalysed by alanine-synthesizing transaminase: SFPGR_16680.
2-Oxoglutarate => L-Glutamate. L-Aspartate + 2-Oxoglutarate <=> Oxaloacetate + L-Glutamate (R00355, EC 2.6.1.1). Catalysed by aspartate aminotransferase: aspC (SFPGR_21620).

The pathway described above: Arginine biosynthesis - Sulfuriferula plumbiphila
KEGG pathway splb00220
Class: Metabolism > Amino acid metabolism

## Modules complete in this genome
Ornithine biosynthesis, glutamate => ornithine (M00028)
Arginine biosynthesis, ornithine => arginine (M00844)
